2-deoxy-D-ribose 1-phosphate degradation in Erysipelothrix larvae

Class: Carbohydrate degradation. Proteins placed by automatic annotation (unreviewed entries).

Sub-pathway: D-glyceraldehyde 3-phosphate and acetaldehyde from 2-deoxy-alpha-D-ribose 1-phosphate
Step 2 of 2: deoxyribose-phosphate aldolase (EC 4.1.2.4). Genes: deoC (AOC36_05160, A0A0X8GZN8)
  2-deoxy-D-ribose 5-phosphate = D-glyceraldehyde 3-phosphate + acetaldehyde [RHEA:12821]
